Organism: Capsicum annuum
Source: MapMan bin assignment (PLAZA 5.0)

Genes assigned to this bin (2):
- CAN.G370.75
- CAN.G41.14

MapMan bin: Cytoskeleton organisation > microfilament network > actin polymerisation > SCAR/WAVE ARP2/3-activating complex > component SCAR
Identifier: 20.2.2.2.4
Parent bin: Cytoskeleton organisation > microfilament network > actin polymerisation > SCAR/WAVE ARP2/3-activating complex
